MapMan bin: Enzyme classification > EC_4 lyases > EC_4.2 carbon-oxygen lyase
Species: Oryza alta
Database: MapMan bin assignment (PLAZA 5.0)
Identifier: 50.4.2
Parent bin: Enzyme classification > EC_4 lyases

Genes assigned to this bin (41):
GWHGAZTO001530 GWHGAZTO001531 GWHGAZTO002452 GWHGAZTO003298 GWHGAZTO003801 GWHGAZTO004256 GWHGAZTO005853 GWHGAZTO007603 GWHGAZTO007604 GWHGAZTO008953 GWHGAZTO016486 GWHGAZTO018304 GWHGAZTO023098 GWHGAZTO023099 GWHGAZTO024148 GWHGAZTO028989 GWHGAZTO031379 GWHGAZTO031381 GWHGAZTO036819 GWHGAZTO036822 GWHGAZTO055645 GWHGAZTO056156 GWHGAZTO056157 GWHGAZTO056588 GWHGAZTO060014
GWHGAZTO060015 GWHGAZTO061304 GWHGAZTO061472 GWHGAZTO069355 GWHGAZTO074316 GWHGAZTO074317 GWHGAZTO074327 GWHGAZTO074328 GWHGAZTO074331 GWHGAZTO078624 GWHGAZTO078632 GWHGAZTO078640 GWHGAZTO081070 GWHGAZTO082799 GWHGAZTO085708 GWHGAZTO093478
